RNA polymerase in Stutzerimonas stutzeri A1501

Genome GCF_000013785.1 (Gammaproteobacteria); 8 of 16 orthologous groups present.

- RpoA, DNA-directed RNA polymerase, alpha subunit/40 kD subunit (COG0202): PST_RS04130 (WP_003293045.1, 333 aa)
- RpoB, DNA-directed RNA polymerase, beta subunit/140 kD subunit (COG0085): PST_RS03970 (WP_011911981.1, 1356 aa)
- RpoC, DNA-directed RNA polymerase, beta' subunit/160 kD subunit (COG0086): PST_RS03975 (WP_011911982.1, 1399 aa)
- RpoD, DNA-directed RNA polymerase, sigma subunit (sigma70/sigma32) (COG0568): PST_RS03635 (WP_013981666.1, 617 aa), PST_RS07970 (WP_011912735.1, 332 aa), PST_RS19855 (WP_011914994.1, 284 aa)
- RpoE, DNA-directed RNA polymerase specialized sigma subunit, sigma24 family (COG1595): PST_RS01210 (WP_011911473.1, 188 aa), PST_RS06220 (WP_003282114.1, 193 aa), PST_RS10355 (WP_020306358.1, 196 aa), PST_RS18385 (WP_011914707.1, 392 aa), PST_RS20800 (WP_011915177.1, 171 aa)
- RpoN, DNA-directed RNA polymerase specialized sigma subunit, sigma54 homolog (COG1508): PST_RS05270 (WP_020306502.1, 502 aa)
- RpoZ, DNA-directed RNA polymerase, subunit K/omega (COG1758): PST_RS02375 (WP_003295433.1, 87 aa)
- FliA, DNA-directed RNA polymerase specialized sigma subunit (COG1191): PST_RS12895 (WP_080505054.1, 248 aa)
Not found in this genome: RpoE (COG3343), RpoEps (COG5503), RpoF (COG1460), RPB5 (COG2012), RPB7 (COG1095), RPB9 (COG1594), RPB11 (COG1761), RPC10 (COG1996)
